Organism: Gonium pectorale. Proteins placed by automatic annotation (unreviewed entries).

Other members. Genes: GPECTOR_16g597 (A0A150GKS8), GPECTOR_1g197 (A0A150H246)

Pathway: glycerol degradation via glycerol kinase pathway (polyol metabolism) in Gonium pectorale.
